Organism: Belliella pelovolcani. Proteins placed by automatic annotation (unreviewed entries).

Other members. Genes: SAMN05421761_10567 (A0A1N7M3P4), SAMN05421761_10568 (A0A1N7M3R6)

Pathway: purine nucleoside salvage (purine metabolism) in Belliella pelovolcani.
